Fatty acid biosynthesis in Micromonospora taraxaci

Class: Lipid metabolism. Proteins placed by automatic annotation (unreviewed entries).

Member: beta-ketoacyl-[acyl-carrier-protein] synthase III (EC 2.3.1.180). Genes: fabH (FHU34_111808, A0A561VXY0)
  malonyl-[ACP] + acetyl-CoA + H(+) = 3-oxobutanoyl-[ACP] + CO2 + CoA [RHEA:12080]
Member: beta-ketoacyl-[acyl-carrier-protein] synthase I (EC 2.3.1.41); beta-ketoacyl-[acyl-carrier-protein] synthase II (EC 2.3.1.179). Genes: FHU34_111806 (A0A561VXY2)
  a fatty acyl-[ACP] + malonyl-[ACP] + H(+) = a 3-oxoacyl-[ACP] + holo-[ACP] + CO2 [RHEA:22836]
  (9Z)-hexadecenoyl-[ACP] + malonyl-[ACP] + H(+) = 3-oxo-(11Z)-octadecenoyl-[ACP] + holo-[ACP] + CO2 [RHEA:55040]
Other members. Genes: acpP (FHU34_111807, A0A561VXY1), FHU34_112624 (A0A561W094), FHU34_113343 (A0A561W2A8)
